Methionine and cysteine metabolism in Anaerostipes hadrus ERR1022422
Subsystem of AGORA2 Anaerostipes hadrus ERR1022422, a genome-scale metabolic model of Anaerostipes hadrus ERR1022422, version 2.01. It holds 21 reactions and 22 genes.

1. O-Acetyl-L-homoserine acetate-lyase (AHSERL3), EC 2.5.1.49
   O-Acetyl-L-homoserine + Reduced thioredoxin + thiosulfate(2-) <-> Acetate + H+ + L-homocysteine + Sulfite + Oxidized thioredoxin  (cytosol)
   Genes: ERR1022422.contigs.RAST.CDS.86 or ERR1022422.contigs.RAST.CDS.1058 or ERR1022422.contigs.RAST.CDS.824
   MetaNetX MNXR93985

2. cysteine synthase (Thiosulfate) (CYSS3r), EC 2.5.1.47
   O-Acetyl-L-serine + Reduced thioredoxin + thiosulfate(2-) <-> Acetate + L-cysteine + H+ + Sulfite + Oxidized thioredoxin  (cytosol)
   Genes: ERR1022422.contigs.RAST.CDS.1940 or ERR1022422.contigs.RAST.CDS.2870
   MetaNetX MNXR82091

3. Cysteine Desulfhydrase (CYSDS), EC 4.4.1.1
   L-cysteine + H2O -> Hydrogen sulfide + Ammonium + Pyruvate  (cytosol)
   Genes: ERR1022422.contigs.RAST.CDS.1833
   MetaNetX MNXR82085

4. O-acetylhomoserine (thiol)-lyase (AHSERL2), EC 2.5.1.49
   O-Acetyl-L-homoserine + Hydrogen sulfide -> Acetate + H+ + L-homocysteine  (cytosol)
   Genes: ERR1022422.contigs.RAST.CDS.824 or ERR1022422.contigs.RAST.CDS.1058 or ERR1022422.contigs.RAST.CDS.86
   MetaNetX MNXR30666

5. homocysteine S-methyltransferase (HCYSMT), EC 2.1.1.10
   S-Adenosyl-L-methionine + L-homocysteine -> S-Adenosyl-L-homocysteine + H+ + L-methionine  (cytosol)
   Genes: ERR1022422.contigs.RAST.CDS.2575 or ERR1022422.contigs.RAST.CDS.2496
   MetaNetX MNXR2929

6. Methyltransferase (5MTHCYST), EC 2.1.1.-
   5 Methyltetrahydropteroyltri L glutamate + S-Adenosyl-L-homocysteine + H+ <-> S-Adenosyl-L-methionine + Tetrahydropteroyltri L glutamate  (cytosol)
   Genes: ERR1022422.contigs.RAST.CDS.1872
   MetaNetX MNXR29256

7. S-adenosylhomocysteine nucleosidase reversible (AHCYSNS_r), EC 3.2.2.9
   S-Adenosyl-L-homocysteine + H2O <-> Adenine + S-Ribosyl-L-homocysteine  (cytosol)
   Genes: ERR1022422.contigs.RAST.CDS.1329 and ERR1022422.contigs.RAST.CDS.1329
   MetaNetX MNXR579

8. S-ribosylhomocysteine cleavage enzyme (RHCCE), EC 4.4.1.21
   S-Ribosyl-L-homocysteine -> 4,5-dihydroxy-2,3-pentanedione + L-homocysteine  (cytosol)
   Genes: ERR1022422.contigs.RAST.CDS.2978
   MetaNetX MNXR4623

9. Homocysteine Methyltransferase (HCYSMT2), EC 2.1.1.10
   L-homocysteine + S-Methyl-L-methionine -> H+ + 2 L-methionine  (cytosol)
   Genes: ERR1022422.contigs.RAST.CDS.2575 or ERR1022422.contigs.RAST.CDS.2496
   MetaNetX MNXR2930

10. Methionine Adenosyltransferase (METAT), EC 2.5.1.6
   ATP + H2O + L-methionine -> S-Adenosyl-L-methionine + phosphate + Diphosphate  (cytosol)
   Genes: ERR1022422.contigs.RAST.CDS.2292 or ERR1022422.contigs.RAST.CDS.2178
   Rhea 21083; KEGG R00177; MetaNetX MNXR101407

11. 5-MethyltetrahydrofolateL-homocysteine S-methyltransferase (METSr), EC 2.1.1.13
   5-Methyltetrahydrofolate + L-homocysteine <-> H+ + L-methionine + 5,6,7,8-Tetrahydrofolate  (cytosol)
   Genes: ERR1022422.contigs.RAST.CDS.883 or ERR1022422.contigs.RAST.CDS.882
   MetaNetX MNXR3495

12. 5 methyltetrahydropteroyltriglutamate homocysteine S methyltransferase (MTHPTGHM), EC 2.1.1.14
   5 Methyltetrahydropteroyltri L glutamate + L-homocysteine -> L-methionine + Tetrahydropteroyltri L glutamate  (cytosol)
   Genes: ERR1022422.contigs.RAST.CDS.1872
   MetaNetX MNXR7613

13. cysteine synthase (CYSS), EC 2.5.1.47
   O-Acetyl-L-serine + Hydrogen sulfide -> Acetate + L-cysteine + H+  (cytosol)
   Genes: ERR1022422.contigs.RAST.CDS.1940 or ERR1022422.contigs.RAST.CDS.2870
   MetaNetX MNXR30965

14. O-Acetyl-L-homoserine succinate-lyase (adding cysteine) (METB1), EC 2.5.1.48
   O-Acetyl-L-homoserine + L-cysteine -> Acetate + L-cystathionine + H+  (cytosol)
   Genes: ERR1022422.contigs.RAST.CDS.10
   MetaNetX MNXR79604

15. cystathionine b-lyase (CYSTL), EC 4.4.1.8
   L-cystathionine + H2O -> L-homocysteine + Ammonium + Pyruvate  (cytosol)
   Genes: ERR1022422.contigs.RAST.CDS.1833
   MetaNetX MNXR93712

16. O-succinylhomoserine lyase reversible (SHSL1r), EC 4.2.99.9
   L-cysteine + O-Succinyl-L-homoserine <-> L-cystathionine + H+ + Succinate  (cytosol)
   Genes: ERR1022422.contigs.RAST.CDS.10
   MetaNetX MNXR15065

17. O-succinylhomoserine lyase (H2S), irreversible (SHSL2), EC 4.2.99.9
   Hydrogen sulfide + O-Succinyl-L-homoserine -> H+ + L-homocysteine + Succinate  (cytosol)
   Genes: ERR1022422.contigs.RAST.CDS.86 or ERR1022422.contigs.RAST.CDS.824 or ERR1022422.contigs.RAST.CDS.1058
   MetaNetX MNXR32404

18. homoserine O-succinyltransferase (HSST), EC 2.3.1.46
   L-homoserine + Succinyl-CoA -> CoA + O-Succinyl-L-homoserine  (cytosol)
   Genes: ERR1022422.contigs.RAST.CDS.2538
   MetaNetX MNXR3051

19. O-succinylhomoserine lyase (elimination) (SHSL4)
   H2O + O-Succinyl-L-homoserine -> 2-Oxobutanoate + H+ + Ammonium + Succinate  (cytosol)
   Genes: ERR1022422.contigs.RAST.CDS.10

20. Serine acetyltransferase (EC 2.3.1.30) (SERATi)
   Acetyl-CoA + L-serine -> O-Acetyl-L-serine + CoA  (cytosol)
   Genes: ERR1022422.contigs.RAST.CDS.1379
   MetaNetX MNXR4808

21. L-Serine Ammonia-Lyase Ec:4.3.1.17 (r0060)
   L-serine -> Ammonium + Pyruvate  (cytosol)
   Genes: (ERR1022422.contigs.RAST.CDS.354 or ERR1022422.contigs.RAST.CDS.69) and (ERR1022422.contigs.RAST.CDS.353 or ERR1022422.contigs.RAST.CDS.70)
   MetaNetX MNXR84190